Organism: Secale cereale. Proteins placed by automatic annotation (unreviewed entries).

Sub-pathway: sucrose from D-fructose 6-phosphate and UDP-alpha-D-glucose
Step 2 of 2: sucrose-phosphate phosphatase (EC 3.1.3.24). Genes: Q84ZX9
  sucrose 6(F)-phosphate + H2O = sucrose + phosphate [RHEA:19289]

Pathway: sucrose biosynthesis (glycan biosynthesis) in Secale cereale.
